L-kynurenine degradation in Mangrovibacillus cuniculi

Class: Amino-acid degradation. Proteins placed by automatic annotation (unreviewed entries).

Sub-pathway: L-alanine and anthranilate from L-kynurenine
Step 1 of 1: kynureninase (EC 3.7.1.3). Genes: kynU (G8O30_03625, A0A7S8C9W7)
  3-hydroxy-L-kynurenine + H2O = 3-hydroxyanthranilate + L-alanine + H(+) [RHEA:25143]
  L-kynurenine + H2O = anthranilate + L-alanine + H(+) [RHEA:16813]
